Organism: Sellimonas intestinalis VE303-03, genome GCF_023008365.1 (Clostridia); 4 of 7 orthologous groups of one pathway present.

- NrdD, Anaerobic ribonucleoside-triphosphate reductase (COG1328; EC 1.1.98.6): K5I26_RS05900 (WP_238117666.1, 702 aa), K5I26_RS14995 (WP_034594345.1, 708 aa)
  a ribonucleoside 5'-triphosphate + formate + H(+) = a 2'-deoxyribonucleoside 5'-triphosphate + CO2 + H2O
- Dut, dUTP pyrophosphatase (dUTPase) (COG0756; EC 3.6.1.23): K5I26_RS10215 (WP_024732809.1, 167 aa)
  dUTP + H2O = dUMP + diphosphate + H(+)
- ThyA, Thymidylate synthase (COG0207; EC 2.1.1.45): K5I26_RS09380 (WP_024732954.1, 282 aa)
  dUMP + (6R)-5,10-methylene-5,6,7,8-tetrahydrofolate = 7,8-dihydrofolate + dTMP
- Tmk, Thymidylate kinase (COG0125; EC 2.7.4.9): K5I26_RS02585 (WP_024734099.1, 186 aa), K5I26_RS06100 (WP_247210980.1, 461 aa)
  dTMP + ATP = dTDP + ADP
Not found in this genome: Dcd (COG0717), Dut2 (COG4508), ThyX (COG1351)

Pathway or system: Thymidylate biosynthesis.
